DNA replication - Acidithiobacillus ferrooxidans ATCC 53993
KEGG pathway afe03030
Organism: Acidithiobacillus ferrooxidans ATCC 53993 (Prokaryotes > Bacteria > other Pseudomonadota > Acidithiobacillus)
Projected from a reference pathway through KEGG orthologs, so not all of it need apply to this organism.
Class: Genetic Information Processing > Replication and repair

A complex network of interacting proteins and enzymes is required for DNA replication. Generally, DNA replication follows a multistep enzymatic pathway. At the DNA replication fork, a DNA helicase (DnaB or MCM complex) precedes the DNA synthetic machinery and unwinds the duplex parental DNA in cooperation with the SSB or RPA. On the leading strand, replication occurs continuously in a 5 to 3 direction, whereas on the lagging strand, DNA replication occurs discontinuously by synthesis and joining of short Okazaki fragments. In prokaryotes, the leading strand replication apparatus consists of a DNA polymerase (pol III core), a sliding clamp (beta), and a clamp loader (gamma delta complex). The DNA primase (DnaG) is needed to form RNA primers. Normally, during replication of the lagging-strand DNA template, an RNA primer is removed either by an RNase H or by the 5 to 3 exonuclease activity of DNA pol I, and the DNA ligase joins the Okazaki fragments. In eukaryotes, three DNA polymerases (alpha, delta, and epsilon) have been identified. DNA primase forms a permanent complex with DNA polymerase alpha. PCNA and RFC function as a clamp and a clamp loader. FEN 1 and RNase H1 remove the RNA from the Okazaki fragments and DNA ligase I joins the DNA.

Genes:
* Lferr_0564: DNA polymerase III, epsilon subunit [K02342; EC 2.7.7.7]
* Lferr_1177: DNA polymerase III, alpha subunit [K02337; EC 2.7.7.7]
* Lferr_1591: DNA polymerase III, subunits gamma and tau [K02343; EC 2.7.7.7]
* Lferr_1589: DNA-directed DNA polymerase [K02341; EC 2.7.7.7]
* Lferr_0617: DNA polymerase III, delta subunit [K02340; EC 2.7.7.7]
* Lferr_1858: DNA polymerase III chi subunit HolC [K02339; EC 2.7.7.7]
* Lferr_0002: DNA polymerase III, beta subunit [K02338; EC 2.7.7.7]
* Lferr_2442: replicative DNA helicase [K02314; EC 5.6.2.3]
* Lferr_1971: DNA primase [K02316; EC 2.7.7.101]
* Lferr_0140: single-strand binding protein [K03111]
* Lferr_1280: single-strand binding protein [K03111]
* Lferr_2466: single-strand binding protein [K03111]
* Lferr_0563: Ribonuclease H [K03469; EC 3.1.26.4]
* Lferr_1176: Ribonuclease H [K03470; EC 3.1.26.4]
* Lferr_2692: DNA polymerase I [K02335; EC 2.7.7.7]
* Lferr_0903: DNA ligase, NAD-dependent [K01972; EC 6.5.1.2]
